Organism: Physcomitrium patens
Source: MapMan bin assignment (PLAZA 5.0)

Classical (2):
LOC112279519, LOC112290169

Subgroup 2 (2):
LOC112278505 LOC112279489

Subgroup 3 (3):
LOC112276845, LOC112276226, LOC112285326

Atypical (8):
- LOC112273271 (uncharacterized LOC112273271)
- LOC112273670 (uncharacterized LOC112273670)
- LOC112276156 (uncharacterized LOC112276156)
- LOC112276621 (uncharacterized LOC112276621)
- LOC112276970 (uncharacterized LOC112276970)
- LOC112285768 (inositol diphosphatase DSP1)
- LOC112290047 (uncharacterized LOC112290047)
- Pp3c2_3020

MapMan bin: Protein modification > phosphorylation > protein tyrosine phosphatase (PTP) superfamily
Identifier: 18.4.24
Parent bin: Protein modification > phosphorylation
Child terms with annotated genes: Protein modification > phosphorylation > protein tyrosine phosphatase (PTP) superfamily > classical PTP phosphatase (2); Protein modification > phosphorylation > protein tyrosine phosphatase (PTP) superfamily > PTP phosphatase (LMW) (2); Protein modification > phosphorylation > protein tyrosine phosphatase (PTP) superfamily > PTP phosphatase (SSU72) (3); Protein modification > phosphorylation > protein tyrosine phosphatase (PTP) superfamily > atypical PTP phosphatase (PFA-DSP) (8)
